Organism: Brassica oleracea
Source: MapMan bin assignment (PLAZA 5.0)

Genes assigned to this bin (6):
BolC9t54447H, BolC2t11747H, BolC7t44460H, BolC7t41588H, BolC9t53421H, BolC3t17717H

MapMan bin: Protein biosynthesis > ribosome biogenesis > large ribosomal subunit (LSU) > LSU proteome > component RPL13a
Identifier: 17.1.2.1.14
Parent bin: Protein biosynthesis > ribosome biogenesis > large ribosomal subunit (LSU) > LSU proteome
